Phenylacetate degradation in Streptomyces lydicus

Class: Aromatic compound metabolism. Proteins placed by automatic annotation (unreviewed entries).

Member: phenylacetate--CoA ligase (EC 6.2.1.30). Genes: SL103_13390 (A0A1D7VKU1)
  2-phenylacetate + ATP + CoA = phenylacetyl-CoA + AMP + diphosphate [RHEA:20956]
